A KEGG organism pathway
Organism: Epidermidibacterium keratini (Prokaryotes > Bacteria > Actinomycetota > Epidermidibacterium)
The steps and any description are KEGG's general ones. This genome's genes are matched to them by orthology.

Reactions:
4-Methylcatechol => 2-Hydroxy-5-methyl-cis,cis-muconic semialdehyde. 4-Methylcatechol + Oxygen <=> 2-Hydroxy-5-methyl-cis,cis-muconic semialdehyde (R05295, EC 1.13.11.2). Catalysed by catechol 2,3-dioxygenase: EK0264_02685; catechol 2,3-dioxygenase: EK0264_17430, EK0264_18045.
2,3-Dihydroxytoluene => 2-Hydroxy-6-keto-2,4-heptadienoate. 2,3-Dihydroxytoluene + Oxygen <=> 2-Hydroxy-6-keto-2,4-heptadienoate (R04089, EC 1.13.11.2). Catalysed by catechol 2,3-dioxygenase: EK0264_02685; catechol 2,3-dioxygenase: EK0264_17430, EK0264_18045.

This pathway is Xylene degradation - Epidermidibacterium keratini.
KEGG pathway eke00622
Class: Metabolism > Xenobiotics biodegradation and metabolism
